Valine, leucine and isoleucine degradation - Leucobacter triazinivorans
KEGG pathway ltr00280
Organism: Leucobacter triazinivorans (Prokaryotes > Bacteria > Actinomycetota > Leucobacter)
Derived from the reference map by orthology, which does not show that the pathway is active here.
Class: Metabolism > Amino acid metabolism

Reactions
* L-Leucine <=> 4-Methyl-2-oxopentanoate. L-Leucine + 2-Oxoglutarate <=> 4-Methyl-2-oxopentanoate + L-Glutamate (R01090, EC 2.6.1.42). Catalysed by branched-chain amino acid aminotransferase: EVS81_14445.
* 4-Methyl-2-oxopentanoate + Thiamin diphosphate => 3-Methyl-1-hydroxybutyl-ThPP. 4-Methyl-2-oxopentanoate + Thiamin diphosphate <=> 3-Methyl-1-hydroxybutyl-ThPP + CO2 (R07601, EC 1.2.4.4). Catalysed by 2-oxoisovalerate dehydrogenase E1 component subunit alpha: EVS81_09080, EVS81_13230; 2-oxoisovalerate dehydrogenase E1 component subunit beta: EVS81_09085; 2-oxoisovalerate dehydrogenase E1 component: EVS81_09670.
* 3-Methyl-1-hydroxybutyl-ThPP + Enzyme N6-(lipoyl)lysine <=> [Dihydrolipoyllysine-residue (2-methylpropanoyl)transferase] S-(3-methylbutanoyl)dihydrolipoyllysine + Thiamin diphosphate (R07602, EC 1.2.4.4). Catalysed by 2-oxoisovalerate dehydrogenase E1 component subunit alpha: EVS81_09080, EVS81_13230; 2-oxoisovalerate dehydrogenase E1 component subunit beta: EVS81_09085; 2-oxoisovalerate dehydrogenase E1 component: EVS81_09670.
* [Dihydrolipoyllysine-residue (2-methylpropanoyl)transferase] S-(3-methylbutanoyl)dihydrolipoyllysine => 3-Methylbutanoyl-CoA + Enzyme N6-(dihydrolipoyl)lysine. 3-Methylbutanoyl-CoA + Enzyme N6-(dihydrolipoyl)lysine <=> CoA + [Dihydrolipoyllysine-residue (2-methylpropanoyl)transferase] S-(3-methylbutanoyl)dihydrolipoyllysine (R04097, EC 2.3.1.168). Catalysed by 2-oxoisovalerate dehydrogenase E2 component (dihydrolipoyl transacylase): EVS81_09090.
* Enzyme N6-(dihydrolipoyl)lysine => Enzyme N6-(lipoyl)lysine. Enzyme N6-(dihydrolipoyl)lysine + NAD+ <=> Enzyme N6-(lipoyl)lysine + NADH + H+ (R07618, EC 1.8.1.4). Catalysed by dihydrolipoyl dehydrogenase: lpdA (EVS81_00500).
* Propanoyl-CoA => (S)-Methylmalonyl-CoA. ATP + Propanoyl-CoA + HCO3- <=> ADP + Orthophosphate + (S)-Methylmalonyl-CoA (R01859, EC 6.4.1.3). Catalysed by acetyl-CoA/propionyl-CoA/long-chain acyl-CoA carboxylase, biotin carboxylase, biotin carboxyl carrier protein: EVS81_07525; propionyl-CoA/long-chain acyl-CoA carboxylase carboxyl transferase subunit: EVS81_07405.
* 3-Methyl-2-oxobutanoic acid + Thiamin diphosphate => 2-Methyl-1-hydroxypropyl-ThPP. 3-Methyl-2-oxobutanoic acid + Thiamin diphosphate <=> 2-Methyl-1-hydroxypropyl-ThPP + CO2 (R07599, EC 1.2.4.4). Catalysed by 2-oxoisovalerate dehydrogenase E1 component subunit alpha: EVS81_09080, EVS81_13230; 2-oxoisovalerate dehydrogenase E1 component subunit beta: EVS81_09085; 2-oxoisovalerate dehydrogenase E1 component: EVS81_09670.
* 2-Methyl-1-hydroxypropyl-ThPP + Enzyme N6-(lipoyl)lysine <=> [Dihydrolipoyllysine-residue (2-methylpropanoyl)transferase] S-(2-methylpropanoyl)dihydrolipoyllysine + Thiamin diphosphate (R07600, EC 1.2.4.4). Catalysed by 2-oxoisovalerate dehydrogenase E1 component subunit alpha: EVS81_09080, EVS81_13230; 2-oxoisovalerate dehydrogenase E1 component subunit beta: EVS81_09085; 2-oxoisovalerate dehydrogenase E1 component: EVS81_09670.
* (S)-3-Methyl-2-oxopentanoic acid + Thiamin diphosphate => 2-Methyl-1-hydroxybutyl-ThPP. (S)-3-Methyl-2-oxopentanoic acid + Thiamin diphosphate <=> 2-Methyl-1-hydroxybutyl-ThPP + CO2 (R07603, EC 1.2.4.4). Catalysed by 2-oxoisovalerate dehydrogenase E1 component subunit alpha: EVS81_09080, EVS81_13230; 2-oxoisovalerate dehydrogenase E1 component subunit beta: EVS81_09085; 2-oxoisovalerate dehydrogenase E1 component: EVS81_09670.
* Enzyme N6-(lipoyl)lysine + 2-Methyl-1-hydroxybutyl-ThPP => [Dihydrolipoyllysine-residue (2-methylpropanoyl)transferase] S-(2-methylbutanoyl)dihydrolipoyllysine + Thiamin diphosphate. 2-Methyl-1-hydroxybutyl-ThPP + Enzyme N6-(lipoyl)lysine <=> [Dihydrolipoyllysine-residue (2-methylpropanoyl)transferase] S-(2-methylbutanoyl)dihydrolipoyllysine + Thiamin diphosphate (R07604, EC 1.2.4.4). Catalysed by 2-oxoisovalerate dehydrogenase E1 component subunit alpha: EVS81_09080, EVS81_13230; 2-oxoisovalerate dehydrogenase E1 component subunit beta: EVS81_09085; 2-oxoisovalerate dehydrogenase E1 component: EVS81_09670.
* [Dihydrolipoyllysine-residue (2-methylpropanoyl)transferase] S-(2-methylbutanoyl)dihydrolipoyllysine => (S)-2-Methylbutanoyl-CoA + Enzyme N6-(dihydrolipoyl)lysine. (S)-2-Methylbutanoyl-CoA + Enzyme N6-(dihydrolipoyl)lysine <=> CoA + [Dihydrolipoyllysine-residue (2-methylpropanoyl)transferase] S-(2-methylbutanoyl)dihydrolipoyllysine (R03174, EC 2.3.1.168). Catalysed by 2-oxoisovalerate dehydrogenase E2 component (dihydrolipoyl transacylase): EVS81_09090.
* 2-Methylbut-2-enoyl-CoA => (2S,3S)-3-Hydroxy-2-methylbutanoyl-CoA. (2S,3S)-3-Hydroxy-2-methylbutanoyl-CoA <=> 2-Methylbut-2-enoyl-CoA + H2O (R04204, EC 4.2.1.17). Catalysed by enoyl-CoA hydratase: EVS81_02445.
* 2-Methylacetoacetyl-CoA => Propanoyl-CoA + Acetyl-CoA. Propanoyl-CoA + Acetyl-CoA <=> CoA + 2-Methylacetoacetyl-CoA (R00927, EC 2.3.1.16). Catalysed by acetyl-CoA acyltransferase: EVS81_00585.
* Acetyl-CoA <=> Acetoacetyl-CoA. 2 Acetyl-CoA <=> CoA + Acetoacetyl-CoA (R00238, EC 2.3.1.16, 2.3.1.9). Catalysed by acetyl-CoA C-acetyltransferase: EVS81_10110; acetyl-CoA acyltransferase: EVS81_00585.
* Acetyl-CoA + Acetoacetyl-CoA => (S)-3-Hydroxy-3-methylglutaryl-CoA. (S)-3-Hydroxy-3-methylglutaryl-CoA + CoA <=> Acetyl-CoA + H2O + Acetoacetyl-CoA (R01978, EC 2.3.3.10). Catalysed by hydroxymethylglutaryl-CoA synthase: EVS81_04310.
* [Dihydrolipoyllysine-residue (2-methylpropanoyl)transferase] S-(2-methylpropanoyl)dihydrolipoyllysine => 2-Methylpropanoyl-CoA + Enzyme N6-(dihydrolipoyl)lysine. 2-Methylpropanoyl-CoA + Enzyme N6-(dihydrolipoyl)lysine <=> CoA + [Dihydrolipoyllysine-residue (2-methylpropanoyl)transferase] S-(2-methylpropanoyl)dihydrolipoyllysine (R02662, EC 2.3.1.168). Catalysed by 2-oxoisovalerate dehydrogenase E2 component (dihydrolipoyl transacylase): EVS81_09090.
* 2-Methylprop-2-enoyl-CoA => (S)-3-Hydroxyisobutyryl-CoA. 2-Methylprop-2-enoyl-CoA + H2O <=> (S)-3-Hydroxyisobutyryl-CoA (R04224, EC 4.2.1.17). Catalysed by enoyl-CoA hydratase: EVS81_02445.
* (S)-3-Hydroxyisobutyrate <=> (S)-Methylmalonate semialdehyde. (S)-3-Hydroxyisobutyrate + NAD+ <=> (S)-Methylmalonate semialdehyde + NADH + H+ (R05066, EC 1.1.1.31). Catalysed by 3-hydroxyisobutyrate dehydrogenase: EVS81_09125, EVS81_09550.
* (S)-Methylmalonate semialdehyde => Methylmalonate. (S)-Methylmalonate semialdehyde + NAD+ + H2O <=> Methylmalonate + NADH + H+ (R03869, EC 1.2.1.3). Catalysed by aldehyde dehydrogenase (NAD+): EVS81_11830.
* 3-Methylcrotonyl-CoA <=> 3-Hydroxyisovaleryl-CoA. 3-Hydroxyisovaleryl-CoA <=> 3-Methylcrotonyl-CoA + H2O (R04137, EC 4.2.1.17). Catalysed by enoyl-CoA hydratase: EVS81_02445.
* L-Valine <=> 3-Methyl-2-oxobutanoic acid. L-Valine + 2-Oxoglutarate <=> 3-Methyl-2-oxobutanoic acid + L-Glutamate (R01214, EC 2.6.1.42). Catalysed by branched-chain amino acid aminotransferase: EVS81_14445.
* 2-Methyl-3-oxopropanoate => Propanoyl-CoA. 2-Methyl-3-oxopropanoate + CoA + NAD+ <=> Propanoyl-CoA + CO2 + NADH + H+ (R00922, EC 1.2.1.27). Catalysed by malonate-semialdehyde dehydrogenase (acetylating) / methylmalonate-semialdehyde dehydrogenase: EVS81_09200, EVS81_11315.
* L-Isoleucine <=> (S)-3-Methyl-2-oxopentanoic acid. L-Isoleucine + 2-Oxoglutarate <=> (S)-3-Methyl-2-oxopentanoic acid + L-Glutamate (R02199, EC 2.6.1.42). Catalysed by branched-chain amino acid aminotransferase: EVS81_14445.
* L-3-Aminoisobutanoate <=> (S)-Methylmalonate semialdehyde. L-3-Aminoisobutanoate + 2-Oxoglutarate <=> (S)-Methylmalonate semialdehyde + L-Glutamate (R04188, EC 2.6.1.22). Catalysed by 4-aminobutyrate aminotransferase / (S)-3-amino-2-methylpropionate transaminase / 5-aminovalerate transaminase: EVS81_13155, gabT (EVS81_15340).

Compounds on the reference map, across all species
Acetyl-CoA; Thiamin diphosphate; Succinyl-CoA; Propanoyl-CoA; L-Leucine; 3-Methyl-2-oxobutanoic acid; Acetoacetate; L-Valine; 4-Methyl-2-oxopentanoate; Acetoacetyl-CoA; 2-Methyl-3-oxopropanoate; (S)-3-Hydroxy-3-methylglutaryl-CoA; L-Isoleucine; 2-Methylpropanoyl-CoA; (S)-3-Methyl-2-oxopentanoic acid; (S)-Methylmalonyl-CoA; (R)-3-Amino-2-methylpropanoate; (R)-Methylmalonyl-CoA; Methylmalonate; 3-Methylbutanoyl-CoA; 3-Methylcrotonyl-CoA; 3-Methylglutaconyl-CoA; L-3-Aminoisobutanoate; 2-Methylacetoacetyl-CoA; 2-Methylbut-2-enoyl-CoA; 2-Methylprop-2-enoyl-CoA; (2S,3S)-3-Hydroxy-2-methylbutanoyl-CoA; Branched chain fatty acid; 3-Hydroxyisovaleryl-CoA; (S)-3-Hydroxyisobutyryl-CoA; (S)-3-Hydroxyisobutyrate; (S)-Methylmalonate semialdehyde; Enzyme N6-(lipoyl)lysine; Enzyme N6-(dihydrolipoyl)lysine; 3-Methyl-1-hydroxybutyl-ThPP; [Dihydrolipoyllysine-residue (2-methylpropanoyl)transferase] S-(3-methylbutanoyl)dihydrolipoyllysine; 2-Methyl-1-hydroxypropyl-ThPP; [Dihydrolipoyllysine-residue (2-methylpropanoyl)transferase] S-(2-methylpropanoyl)dihydrolipoyllysine; 2-Methyl-1-hydroxybutyl-ThPP; [Dihydrolipoyllysine-residue (2-methylpropanoyl)transferase] S-(2-methylbutanoyl)dihydrolipoyllysine; (S)-2-Methylbutanoyl-CoA; 3-Hydroxyisovalerate

Related pathways
* Citrate cycle (TCA cycle); Pyrimidine metabolism; Valine, leucine and isoleucine biosynthesis; Propanoate metabolism; Terpenoid backbone biosynthesis
